CDP-diacylglycerol biosynthesis in Metarhizium rileyi

Class: Phospholipid metabolism. Proteins placed by automatic annotation (unreviewed entries).

Sub-pathway: CDP-diacylglycerol from sn-glycerol 3-phosphate
Step 3 of 3: phosphatidate cytidylyltransferase (EC 2.7.7.41). Genes: NOR_02844 (A0A167G313)
  a 1,2-diacyl-sn-glycero-3-phosphate + CTP + H(+) = a CDP-1,2-diacyl-sn-glycerol + diphosphate [RHEA:16229]

Not placed at a step:
Other members. Genes: NOR_07745 (A0A166XLB2)
